Biotin metabolism - Nisaea acidiphila
KEGG pathway naci00780
Organism: Nisaea acidiphila (Prokaryotes > Bacteria > Alphaproteobacteria > Nisaea)
Derived from the reference map by orthology, which does not show that the pathway is active here.
Class: Metabolism > Metabolism of cofactors and vitamins

[Pimeloyl-ACP biosynthesis, BioC-BioH pathway, malonyl-ACP => pimeloyl-ACP (module M00572, partly present)]
(1) Malonyl-[acyl-carrier protein] => Malonyl-[acp] methyl ester. Reaction R09543. No gene is listed for this step.
(2) Malonyl-[acp] methyl ester => 3-Ketoglutaryl-[acp] methyl ester. Malonyl-[acp] methyl ester + Malonyl-[acyl-carrier protein] <=> 3-Ketoglutaryl-[acp] methyl ester + CO2 + Acyl-carrier protein (R10115, EC 2.3.1.179, 2.3.1.41). Catalysed by 3-oxoacyl-[acyl-carrier-protein] synthase I: fabB (NUH88_10475); 3-oxoacyl-[acyl-carrier-protein] synthase II: fabF (NUH88_16785), fabF (NUH88_18540).
(3) 3-Ketoglutaryl-[acp] methyl ester => 3-Hydroxyglutaryl-[acp] methyl ester. 3-Ketoglutaryl-[acp] methyl ester + NADPH + H+ <=> 3-Hydroxyglutaryl-[acp] methyl ester + NADP+ (R10116, EC 1.1.1.100). Catalysed by 3-oxoacyl-[acyl-carrier protein] reductase: NUH88_04420, NUH88_10940, fabG (NUH88_18530), NUH88_19675.
(4) 3-Hydroxyglutaryl-[acp] methyl ester => Enoylglutaryl-[acp] methyl ester. 3-Hydroxyglutaryl-[acp] methyl ester <=> Enoylglutaryl-[acp] methyl ester + H2O (R10117, EC 4.2.1.59). Catalysed by 3-hydroxyacyl-[acyl-carrier-protein] dehydratase: fabZ (NUH88_01435).
(5) Enoylglutaryl-[acp] methyl ester => Glutaryl-[acp] methyl ester. Enoylglutaryl-[acp] methyl ester + NADPH + H+ <=> Glutaryl-[acp] methyl ester + NADP+ (R10118, EC 1.3.1.10). Catalysed by enoyl-[acyl-carrier protein] reductase I: fabI (NUH88_03060), fabI (NUH88_07380), NUH88_10480.
(6) Glutaryl-[acp] methyl ester => 3-Ketopimeloyl-[acp] methyl ester. Glutaryl-[acp] methyl ester + Malonyl-[acyl-carrier protein] <=> 3-Ketopimeloyl-[acp] methyl ester + CO2 + Acyl-carrier protein (R10119, EC 2.3.1.179, 2.3.1.41). Catalysed by 3-oxoacyl-[acyl-carrier-protein] synthase I: fabB; 3-oxoacyl-[acyl-carrier-protein] synthase II: fabF.
(7) 3-Ketopimeloyl-[acp] methyl ester => 3-Hydroxypimeloyl-[acp] methyl ester. 3-Ketopimeloyl-[acp] methyl ester + NADPH + H+ <=> 3-Hydroxypimeloyl-[acp] methyl ester + NADP+ (R10120, EC 1.1.1.100). Catalysed by 3-oxoacyl-[acyl-carrier protein] reductase: NUH88_04420, NUH88_10940, fabG, NUH88_19675.
(8) 3-Hydroxypimeloyl-[acp] methyl ester => Enoylpimeloyl-[acp] methyl ester. 3-Hydroxypimeloyl-[acp] methyl ester <=> Enoylpimeloyl-[acp] methyl ester + H2O (R10121, EC 4.2.1.59). Catalysed by 3-hydroxyacyl-[acyl-carrier-protein] dehydratase: fabZ.
(9) Enoylpimeloyl-[acp] methyl ester => Pimeloyl-[acyl-carrier protein] methyl ester. Enoylpimeloyl-[acp] methyl ester + NADPH + H+ <=> Pimeloyl-[acyl-carrier protein] methyl ester + NADP+ (R10122, EC 1.3.1.10). Catalysed by enoyl-[acyl-carrier protein] reductase I: fabI, NUH88_10480.
(10) Pimeloyl-[acyl-carrier protein] methyl ester => Pimeloyl-[acyl-carrier protein]. Reaction R09725. No gene is listed for this step.

[Further reactions]
* Biotin => Biotinyl-5'-AMP. ATP + Biotin <=> Diphosphate + Biotinyl-5'-AMP (R01074, EC 6.3.4.15). Catalysed by BirA family transcriptional regulator, biotin operon repressor / biotin---[acetyl-CoA-carboxylase] ligase: NUH88_00785.
* Biotinyl-5'-AMP => Holo-[carboxylase]. Biotinyl-5'-AMP + Apo-[carboxylase] <=> AMP + Holo-[carboxylase] (R05145, EC 6.3.4.15). Catalysed by BirA family transcriptional regulator, biotin operon repressor / biotin---[acetyl-CoA-carboxylase] ligase: NUH88_00785.
* Biotin sulfoxide => Biotin. Biotin sulfoxide + NADPH + H+ <=> Biotin + NADP+ + H2O (R10127, EC 1.-.-.-). Catalysed by biotin/methionine sulfoxide reductase: NUH88_20695.
